Organism: Brassica napus
Source: MapMan bin assignment (PLAZA 5.0)

Carbon-carbon lyase (1):
A07p00970

Carbon-oxygen lyase (57):
C07p27500, A07p08920, C05p47480, C05p50970, C02p45140, C04p02320, C05p09740, A04p04750, A03p01610, A04p28030, C05p26920, A03p55530, A03p20180, A06p10440, A09p11760, C05p58520, C02p50530, A08p33380, C08p28200, A09p36650, C07p03510, A03p68780, C08p14640, C09p45020, C08p14560,
C01p25830, A03p66070, C08p14710, A09p07300, A09p46010, C07p42880, A08p31970, A09p16680, C04p25810, A08p33400, C03p47720, A10p11940, C03p82530, C04p65430, A06p42470, C07p13760, A05p09270, C04p37260, C02p50510, A08p24820, C04p23020, A08p07080, C04p11570, C03p76230, A02p02870,
A05p39500, C03p23630, A01p39200, C05p28560, C08p14590, C02p56900, C09p13860

Carbon-nitrogen lyase (55):
A02p18990, A04p03700, C08p32340, C02p31530, C04p35440, C04p56650, C06p33670, A07p29570, C06p48130, C06p33580, A01p23460, A04p20830, A09p49950, A07p39880, C08p32350, C04p35460, C08p34530, C04p35450, C05p06580, A02p19010, A10p18720, A09p51800, C03p27660, C04p35490, A07p39900,
C09p54670, A04p03740, A05p02190, A04p02130, A05p02200, A02p19040, C06p33660, C04p35550, C06p48120, A02p19020, A03p23180, C04p02600, C06p24080, C02p31550, A04p03730, C04p33390, C06p33730, A07p23210, A01p23450, A06p05470, C01p29080, A07p39890, C08p26710, A09p49940, C04p02620,
A09p44610, C02p31540, C06p48110, A03p23190, C03p27650

Carbon-sulfur lyase (5):
C09p61770, C02p20250, A02p12150, A09p15860, C09p19070

Phosphorus-oxygen lyase (2):
C04p29780, C04p29790

MapMan bin: Enzyme classification > EC_4 lyases
Identifier: 50.4
Parent bin: Enzyme classification
Child terms with annotated genes: Enzyme classification > EC_4 lyases > EC_4.1 carbon-carbon lyase (1); Enzyme classification > EC_4 lyases > EC_4.2 carbon-oxygen lyase (57); Enzyme classification > EC_4 lyases > EC_4.3 carbon-nitrogen lyase (55); Enzyme classification > EC_4 lyases > EC_4.4 carbon-sulfur lyase (5); Enzyme classification > EC_4 lyases > EC_4.6 phosphorus-oxygen lyase (2)
